Cam-PDE 1 activation

Organism: Canis familiaris
Source: Reactome R-CFA-111957

Inferred computationally, by protein orthology, from the curated human pathway; names of forms and residue numbers follow that pathway's proteins.

References, PMID: 16786160, 10442095

Part of: Calmodulin induced events

Steps in order:

(1) Calmodulin activates Cam-PDE 1
PDE1 dimers → activated PDE1 dimers
Takes place in: cytosol
Activators (+): CALM1:4xCa2+
Where:
  PDE1 dimers = any of Cam-PDE 1A homodimer, activated PDE1B dimer, activated PDE1C dimer
  Cam-PDE 1A homodimer = complex of 2 PDE1A(1-535)
  activated PDE1B dimer = complex of 2 activated PDE1B
  activated PDE1C dimer = complex of 2 activated PDE1C
  activated PDE1 dimers = any of activated PDE1A dimer, activated PDE1B dimer, activated PDE1C dimer
  activated PDE1A dimer = complex of 2 PDE1A(2-535)
  CALM1:4xCa2+ = complex of 4 Ca2+, A0A8I3PNY6
References, PMID: 18335582, 15272012
Leads to: step 2

(2) cAMP hydrolysis by Cam-PDE 1
cAMP + H2O → H+ + AMP
Takes place in: cytosol
Catalyst: activated PDE1 dimers, calmodulin-activated dual specificity 3',5'-cyclic-GMP, 3',5'-cyclic-AMP phosphodiesterase activity (EC 3.1.4.35)
Where:
  cAMP = 3',5'-cyclic AMP(1-)
References, PMID: 17726023
Follows, from another pathway: Adenylate cyclase produces cAMP (in PKA activation)

Members (4): A0A8I3PNY6, PDE1A, PDE1B, PDE1C